Membrane Lipid Metabolism in Campylobacter hepaticus HV10
Subsystem of EMBL GEMs Campylobacter hepaticus HV10, a genome-scale metabolic model of Campylobacter hepaticus HV10. It holds 36 reactions and 12 genes.
The model file names no subsystems; reactions are grouped by the subsystem or pathway that their identifiers have in BiGG, VMH, KEGG or MetaCyc, so a group may be only a fragment of its pathway.

1. Acyl-CoA dehydrogenase (tetradecanoyl-CoA) (ACOAD6f), EC 1.3.99.3
   FAD + Tetradecanoyl-CoA (n-C14:0CoA) ⇌ FADH2 + Trans-Tetradec-2-enoyl-CoA  (cytosol)

2. 3-cis-2-trans-enoyl-CoA isomerase (CTECOAI6), EC 5.3.3.8
   Tetradecenoyl-CoA (n-C14:1CoA) ⇌ Trans-Tetradec-2-enoyl-CoA  (cytosol)
   Genes: ccaA [WP_066779406_1]

3. Acyl-CoA dehydrogenase (hexadecanoyl-CoA) (ACOAD7f), EC 1.3.99.3
   FAD + Palmitoyl-CoA (n-C16:0CoA) ⇌ FADH2 + Trans-Hexadec-2-enoyl-CoA  (cytosol)

4. 3-cis-2-trans-enoyl-CoA isomerase (CTECOAI7), EC 5.3.3.8
   Hexadecenoyl-CoA (n-C16:1CoA) ⇌ Trans-Hexadec-2-enoyl-CoA  (cytosol)
   Genes: ccaA [WP_066779406_1]

5. Acyl-CoA dehydrogenase (octadecanoyl-CoA) (ACOAD8f)
   FAD + Stearoyl-CoA (n-C18:0CoA) ⇌ FADH2 + Trans-Octadec-2-enoyl-CoA  (cytosol)

6. 3-cis-2-trans-enoyl-CoA isomerase (CTECOAI8), EC 5.3.3.8
   Octadecenoyl-CoA (n-C18:1CoA) ⇌ Trans-Octadec-2-enoyl-CoA  (cytosol)
   Genes: ccaA [WP_066779406_1]

7. Acetyl-CoA C-acetyltransferase (ACACT1r), EC 2.3.1.9
   2 Acetyl-CoA ⇌ Acetoacetyl-CoA + CoA  (cytosol)
   Genes: A2J15_RS03545 [WP_066776599_1]

8. 3-hydroxyacyl-CoA dehydrogenase (acetoacetyl-CoA) (HACD1), EC 1.1.1.35
   Acetoacetyl-CoA + H+ + NADH ⇌ (S)-3-Hydroxybutanoyl-CoA + NAD+  (cytosol)

9. 3-hydroxyacyl-CoA dehydrogenase (acetoacetyl-CoA) (HACD1i), EC 1.1.1.35
   (S)-3-Hydroxybutanoyl-CoA + NAD+ → Acetoacetyl-CoA + H+ + NADH  (cytosol)
   Genes: ccaA [WP_066779406_1]

10. 3-ketoacyl-CoA thiolase (KAT1), EC 2.3.1.9
   Acetoacetyl-CoA + CoA → 2 Acetyl-CoA  (cytosol)

11. Acetyl-CoA C-acyltransferase (butanoyl-CoA) (r) (ACACT2r), EC 2.3.1.9
   Acetyl-CoA + Butanoyl-CoA ⇌ 3-Oxohexanoyl-CoA + CoA  (cytosol)
   Genes: A2J15_RS03545 [WP_066776599_1]

12. 3-hydroxyacyl-CoA dehydrogenase (3-oxohexanoyl-CoA) (HACD2), EC 1.1.1.35
   3-Oxohexanoyl-CoA + H+ + NADH ⇌ (S)-3-Hydroxyhexanoyl-CoA + NAD+  (cytosol)

13. 3-hydroxyacyl-CoA dehydrogenase (3-oxohexanoyl-CoA) (HACD2i), EC 1.1.1.35
   (S)-3-Hydroxyhexanoyl-CoA + NAD+ → 3-Oxohexanoyl-CoA + H+ + NADH  (cytosol)
   Genes: ccaA [WP_066779406_1]

14. Acetyl-CoA C-acyltransferase (hexanoyl-CoA) (r) (ACACT3r), EC 2.3.1.9
   Acetyl-CoA + Hexanoyl-CoA (n-C6:0CoA) ⇌ 3-Oxooctanoyl-CoA + CoA  (cytosol)

15. 3-hydroxyacyl-CoA dehydrogenase (3-oxooctanoyl-CoA) (HACD3), EC 1.1.1.35
   3-Oxooctanoyl-CoA + H+ + NADH ⇌ (S)-3-Hydroxyoctanoyl-CoA + NAD+  (cytosol)

16. 3-hydroxyacyl-CoA dehydrogenase (3-oxooctanoyl-CoA) (HACD3i), EC 1.1.1.35
   (S)-3-Hydroxyoctanoyl-CoA + NAD+ → 3-Oxooctanoyl-CoA + H+ + NADH  (cytosol)
   Genes: ccaA [WP_066779406_1]

17. Acetyl-CoA carboxylase (ACCOAC), EC 6.4.1.2
   Acetyl-CoA + ATP + Bicarbonate → ADP + H+ + Malonyl-CoA + Phosphate  (cytosol)
   Genes: accB [WP_066776070_1] and A2J15_RS00570 [WP_066776072_1] and A2J15_RS00160 [WP_066777212_1] and accD [WP_066778528_1]

18. Malonyl-CoA-ACP transacylase (MCOATA), EC 2.3.1.86
   Acyl carrier protein + Malonyl-CoA ⇌ CoA + Malonyl-[acyl-carrier protein]  (cytosol)
   Genes: fabD [WP_066778639_1]

19. Fatty acid biosynthesis (n-C12:0) (C120SN)
   Acetoacetyl-ACP + 14 H+ + 4 Malonyl-[acyl-carrier protein] + 10 NADPH → 4 Acyl carrier protein + 4 CO2 + Dodecanoyl-ACP (n-C12:0ACP) + 5 H2O + 10 NADP+  (cytosol)

20. Acetyl-CoA ACP transacylase (ACOATA), EC 2.3.1.86
   Acyl carrier protein + Acetyl-CoA ⇌ Acetyl-ACP + CoA  (cytosol)
   Genes: A2J15_RS07170 [WP_066777844_1]

21. Beta-ketoacyl-ACP synthase (KAS14), EC 2.3.1.86
   Acetyl-ACP + H+ + Malonyl-[acyl-carrier protein] → Acyl carrier protein + Acetoacetyl-ACP + CO2  (cytosol)
   Genes: A2J15_RS00155 [WP_066777210_1]

22. Fatty acid biosynthesis (n-C14:0) (C140SN)
   Acetoacetyl-ACP + 17 H+ + 5 Malonyl-[acyl-carrier protein] + 12 NADPH → 5 Acyl carrier protein + 5 CO2 + 6 H2O + Myristoyl-ACP (n-C14:0ACP) + 12 NADP+  (cytosol)
   Genes: fabI [WP_066776924_1] and fabG [WP_066777202_1] and A2J15_RS00155 [WP_066777210_1] and fabZ [WP_066777709_1]

23. Fatty acid biosynthesis (n-C16:0) (C160SN)
   Acetoacetyl-ACP + 20 H+ + 6 Malonyl-[acyl-carrier protein] + 14 NADPH → 6 Acyl carrier protein + 6 CO2 + 7 H2O + 14 NADP+ + Palmitoyl-ACP (n-C16:0ACP)  (cytosol)
   Genes: fabI [WP_066776924_1] and fabG [WP_066777202_1] and A2J15_RS00155 [WP_066777210_1] and fabZ [WP_066777709_1]

24. Fatty acid biosynthesis (n-C18:1) (C181SN)
   Acetoacetyl-ACP + 22 H+ + 7 Malonyl-[acyl-carrier protein] + 15 NADPH → 7 Acyl carrier protein + 7 CO2 + 8 H2O + 15 NADP+ + Cis-octadec-11-enoyl-[acyl-carrier protein] (n-C18:1)  (cytosol)
   Genes: fabI [WP_066776924_1] and fabG [WP_066777202_1] and A2J15_RS00155 [WP_066777210_1] and fabZ [WP_066777709_1]

25. 3-hydroxy-myristoyl-ACP synthesis (KAS16)
   Dodecanoyl-ACP (n-C12:0ACP) + 2 H+ + Malonyl-[acyl-carrier protein] + NADPH → (R)-3-Hydroxytetradecanoyl-[acyl-carrier protein] + Acyl carrier protein + CO2 + NADP+  (cytosol)

26. Beta-ketoacyl-ACP synthase (2) (KAS15), EC 2.3.1.180
   Acetyl-CoA + H+ + Malonyl-[acyl-carrier protein] → Acetoacetyl-ACP + CO2 + CoA  (cytosol)
   Genes: A2J15_RS07170 [WP_066777844_1]

27. 3-hydroxyacyl-CoA dehydrogenase (3-oxodecanoyl-CoA) (HACD4), EC 1.1.1.35
   3-Oxodecanoyl-CoA + H+ + NADH ⇌ (S)-3-Hydroxydecanoyl-CoA + NAD+  (cytosol)

28. 3-hydroxyacyl-CoA dehydrogenase (3-oxodecanoyl-CoA) (HACD4i), EC 1.1.1.35
   (S)-3-Hydroxydecanoyl-CoA + NAD+ → 3-Oxodecanoyl-CoA + H+ + NADH  (cytosol)
   Genes: ccaA [WP_066779406_1]

29. 3-hydroxyacyl-CoA dehydrogenase (3-oxododecanoyl-CoA) (HACD5), EC 1.1.1.35
   3-Oxododecanoyl-CoA + H+ + NADH ⇌ (S)-3-Hydroxydodecanoyl-CoA + NAD+  (cytosol)

30. 3-hydroxyacyl-CoA dehydrogenase (3-oxododecanoyl-CoA) (HACD5i), EC 1.1.1.35
   (S)-3-Hydroxydodecanoyl-CoA + NAD+ → 3-Oxododecanoyl-CoA + H+ + NADH  (cytosol)
   Genes: ccaA [WP_066779406_1]

31. 3-hydroxyacyl-CoA dehydrogenase (3-oxotetradecanoyl-CoA) (HACD6), EC 1.1.1.35
   3-Oxotetradecanoyl-CoA + H+ + NADH ⇌ (S)-3-Hydroxytetradecanoyl-CoA + NAD+  (cytosol)

32. 3-hydroxyacyl-CoA dehydrogenase (3-oxotetradecanoyl-CoA) (HACD6i), EC 1.1.1.35
   (S)-3-Hydroxytetradecanoyl-CoA + NAD+ → 3-Oxotetradecanoyl-CoA + H+ + NADH  (cytosol)
   Genes: ccaA [WP_066779406_1]

33. 3-hydroxyacyl-CoA dehydrogenase (3-oxohexadecanoyl-CoA) (HACD7), EC 1.1.1.35
   3-Oxohexadecanoyl-CoA + H+ + NADH ⇌ (S)-3-Hydroxyhexadecanoyl-CoA + NAD+  (cytosol)

34. 3-hydroxyacyl-CoA dehydrogenase (3-oxohexadecanoyl-CoA) (HACD7i), EC 1.1.1.35
   (S)-3-Hydroxyhexadecanoyl-CoA + NAD+ → 3-Oxohexadecanoyl-CoA + H+ + NADH  (cytosol)
   Genes: ccaA [WP_066779406_1]

35. 3-hydroxyacyl-CoA dehydrogenase (3-oxooctadecanoyl-CoA), peroxisomal (HACD8), EC 1.1.1.35
   3-Oxooctadecanoyl-CoA + H+ + NADH ⇌ (S)-3-Hydroxyoctadecanoyl-CoA + NAD+  (cytosol)

36. 3-hydroxyacyl-CoA dehydrogenase (3-oxooctadecanoyl-CoA) (HACD8i), EC 1.1.1.35
   (S)-3-Hydroxyoctadecanoyl-CoA + NAD+ → 3-Oxooctadecanoyl-CoA + H+ + NADH  (cytosol)
   Genes: ccaA [WP_066779406_1]